KDO(2)-lipid A biosynthesis in Sphingobium algorifonticola

Class: Glycolipid biosynthesis. Proteins placed by automatic annotation (unreviewed entries).

Other members. Genes: acpP (ENE74_17640, A0A437J2N9), acpP (ENE74_06825, A0A437J991)
